Protoheme biosynthesis in Chytriomyces confervae

Class: Porphyrin-containing compound metabolism. Proteins placed by automatic annotation (unreviewed entries).

Sub-pathway: protoheme from protoporphyrin-IX
Step 1 of 1: protoporphyrin ferrochelatase (EC 4.98.1.1). Genes: HEM15 (CcCBS67573_g02651, A0A507FKB6)
  heme b + 2 H(+) = protoporphyrin IX + Fe(2+) [RHEA:22584]
